A KEGG organism pathway
Organism: Tachyglossus aculeatus (Australian echidna) (Eukaryotes > Animals > Mammals > Monotremata)
Derived from the reference map by orthology, which does not show that the pathway is active here.
Only part of this genome's gene assignments is listed here.

Interactions and regulation (reference wiring, genes placed by orthology)
  Key: -> activation, -| inhibition, => induced expression, =| repressed expression, --- binding, -+- dissociation, ..> indirect effect, -/- lost interaction, ... state change.
  3',5'-Cyclic AMP -> RAPGEF2; PRKACB/PRKACA
  RAPGEF2 -> HRAS group (HRAS, KRAS, NRAS, RRAS, RRAS2, MRAS)
  HRAS group -> BRAF; RAF1; ARAF
  HRAS group is linked to MAP3K1 (relation type not given)
  ARAF -> MAP2K1; MAP2K2 (phosphorylation)
  MAP2K2 phosphorylates MAPK3
  MAPK3 --- LAMTOR3
  MAPK3 phosphorylates MAPT, STMN1, PLA2G4F group (PLA2G4F, PLA2G4D, PLA2G4E, PLA2G4A, PLA2G4C, 119920908 [PLA2G4]), MKNK2/MKNK1, RPS6KA6 group (RPS6KA6, RPS6KA3, RPS6KA1, RPS6KA2), ELK1, ELK4 and the complex of MYC + MAX
  LAMTOR3 --- MAP2K1; MAP2K2
  MAP2K1 phosphorylates MAPK3
  RPS6KA6 group phosphorylates ATF4
  MKNK2/MKNK1 phosphorylates ATF4
  RAF1 phosphorylates MAP2K1 and MAP2K2
  BRAF phosphorylates MAP2K1 and MAP2K2
  MAP3K1 phosphorylates CHUK/IKBKB/IKBKG, MAP2K4, MAP2K1 and MAP2K2
  CHUK/IKBKB/IKBKG ..> NFKB1 group (NFKB1, NFKB2, RELA, 119941757 [RELA])
  MAP2K4 --- MAPK8IP3; CRK/CRKL/119943490 [CRK]; FLNA; ARRB1/ARRB2
  MAP2K4 phosphorylates MAPK8/MAPK10/MAPK9
  MAPK8IP3 --- MAP3K1
  MAPK8/MAPK10/MAPK9 --- MAPK8IP3; CRK/CRKL/119943490 [CRK]
  MAPK8/MAPK10/MAPK9 phosphorylates JUN/FOS, JUND/119946731 [JUND], ELK1 and TP53
  MAPK8/MAPK10/MAPK9 -| NFATC1; NFATC3 (phosphorylation)
  PRKACB/PRKACA phosphorylates RAP1A/RAP1B
  RAP1A/RAP1B -> BRAF
  Diacylglycerol -> PRKCA/PRKCB/PRKCG; PRKACB/PRKACA
  PRKCA/PRKCB/PRKCG phosphorylates HRAS group and RAF1
  CACNA1A group (CACNA1A, CACNA1B, CACNA1C, CACNA1D, CACNA1E, CACNA1F, CACNA1G, CACNA1I, CACNA1S, CACNA2D1, CACNA2D2, CACNA2D3, CACNA2D4, CACNB1, CACNB2, CACNG1, CACNG2, CACNG3, CACNG4, CACNG6, CACNG7, CACNG8, 119942157 [CACNA1H]) is linked to RASGRF1/RASGRF2 and RASGRP1 group (RASGRP1, RASGRP2, RASGRP3, RASGRP4) via Calcium cation
  RASGRP1 group -> HRAS group
  RASGRF1/RASGRF2 -> HRAS group
  EGF group (EGF, TGFA, EREG, AREG, FGF1, FGF22, FGF10, FGF17, FGF16, FGF7, FGF20, FGF8, FGF9, FGF4, FGF3, FGF6, FGF18, FGF23, NGF, BDNF, NTF3, NTF4, INS, IGF1, IGF2, PDGFA, PDGFB, PDGFC, PDGFD, CSF1, KITLG, FLT3LG, VEGFA, VEGFC, VEGFD, HGF, ANGPT1, ANGPT2, EFNA2, EFNA1, EFNA4, EFNA3, EFNA5, GDNF, ARTN, PSPN, 119923261 [NRTN]) -> EGFR group (EGFR, ERBB2, ERBB3, ERBB4, FGFR1, FGFR2, FGFR4, NGFR, NTRK1, NTRK2, INSR, IGF1R, PDGFRB, CSF1R, KIT, FLT3, FLT1, FLT4, KDR, MET, TEK, EPHA2, RET, 119921810 [PDGFRA], 119943426 [PDGFRA], 119929662 [FLT1])
  GNA12/GNG12/GNG14 -> RASA2
  RASA2 -| HRAS group
  SOS1/SOS2 --- GRB2
  SOS1/SOS2 -> HRAS group
  GRB2 --- EGFR group
  NF1 -| HRAS group
  RASA1 -| HRAS group
  PTPRR group (PTPRR, PTPN5, PTPN7, DUSP3) -| MAPK3 (dephosphorylation)
  DUSP1 group (DUSP1, DUSP16, DUSP5, DUSP4, DUSP8, DUSP7, DUSP6, DUSP10) -| MAPK3 (dephosphorylation)
  119947300 [HSPA1_6_8]/119948181 [HSPA1_6_8] -| MAPK8/MAPK10/MAPK9
  PPP3CB group (PPP3CB, PPP3CC, PPP3CA, PPP3R1) dephosphorylates NFATC1 and NFATC3
  the complex of ELK4 + ELK1 => FOS
  RAC1 group (RAC1, CDC42, RAC2, RAC3) -> MAP3K1; PAK1/PAK2
  PAK1/PAK2 phosphorylates MAP3K2/MAP3K3/119936225 [MAP3K3]
  MAP4K4/NRK phosphorylates MAP3K1
  MAP4K3 phosphorylates MAP3K1
  MAP3K9/MAP3K10 phosphorylates MAP2K7
  MAP2K7 --- MAPK8IP3
  MAP2K7 phosphorylates MAPK8/MAPK10/MAPK9
  MAP3K8 phosphorylates MAP3K14, CHUK/IKBKB/IKBKG, MAP2K1 and MAP2K2
  MAP3K14 ..> NFKB1 group
  MAP3K14 phosphorylates CHUK/IKBKB/IKBKG
  PPM1A -| MAP2K3; MAP2K6; MAP2K7; MAP2K4 (dephosphorylation)
  MAP2K6 phosphorylates MAPK13 group (MAPK13, MAPK14, MAPK11, MAPK12)
  MAPK13 group phosphorylates ATF2, ELK1, TP53, ELK4, DDIT3, MAX, MEF2C, MAPKAPK5, MAPKAPK2/MAPKAPK3 and RPS6KA5/RPS6KA4
  RPS6KA5/RPS6KA4 phosphorylates ATF4
  MAPKAPK2/MAPKAPK3 phosphorylates HSPB1 and ATF4
  MAPKAPK5 phosphorylates HSPB1
  MAP2K3 phosphorylates MAPK13 group
  MAPK8IP1 --- MAPK8/MAPK10/MAPK9; MAP2K7; MAP3K11; MAP4K1
  MAP4K1 phosphorylates MAP3K11
  MAP3K11 --- MAPK8IP3
  MAP3K11 phosphorylates MAP2K7
  DUSP16 group (DUSP16, DUSP5, DUSP4, DUSP8, DUSP7, DUSP10) -| MAPK8/MAPK10/MAPK9; MAPK13 group (dephosphorylation)
  MECOM/119926530 [MECOM] -| MAPK8/MAPK10/MAPK9
  TNF -> TNFRSF1A
  TNFRSF1A is linked to TRADD (relation type not given)
  TRADD -> TRAF2
  TRADD -> CASP3 (indirect effect)
  CASP3 -> STK4; PAK1/PAK2; MAP3K1
  TRAF2 -> MAP4K2; MAP3K5; MAP3K1; TAB1
  TAB1 -> MAP3K7
  MAP3K7 phosphorylates MAP3K14, CHUK/IKBKB/IKBKG, MAP2K3, MAP2K6 and NLK
  MAP3K5 phosphorylates MAP2K3 and MAP2K6
  119934109 [IL1A]/119934295 [IL1B] -> IL1R1/IL1RAP
  IL1R1/IL1RAP -> MYD88
  MYD88 -> IRAK1/IRAK4
  IRAK1/IRAK4 -> TRAF6 (indirect effect)
  TRAF6 --- TAB1
  FASLG -> FAS
  FAS -> DAXX
  DAXX -> MAP3K5
  TGFB1/TGFB2/TGFB3 -> TGFBR2/TGFBR1
  TGFBR2/TGFBR1 -> DAXX
  Lipopolysaccharide -> CD14
  CD14 ..> TAB1
  MAP3K13 phosphorylates MAP2K7
  MAP3K20 phosphorylates MAP2K7
  MAP3K6 phosphorylates MAP2K3 and MAP2K6
  AKT1/AKT3/AKT2 -| MAP3K5; MAP2K4 (phosphorylation)
  PTPRR group -| MAPK8/MAPK10/MAPK9; MAPK13 group (dephosphorylation)
  GADD45A/GADD45B -> MAP3K4
  MAP3K4 -> MAP2K3; MAP2K6 (phosphorylation)
  TAB2 --- TRAF6
  TAB2 -> MAP3K7
  ECSIT --- TRAF6
  TAOK1/TAOK3/TAOK2 -> MAP2K3; MAP2K6 (phosphorylation)
  PPM1B -| MAP3K7 (dephosphorylation)
  119945702 [PPP5C] -| MAP3K5 (dephosphorylation)
  MAP2K5 phosphorylates MAPK7
  MAPK7 phosphorylates NR4A1

Genes
  CASP3 (119935767): caspase 3 [K02187; EC 3.4.22.56]
  DAXX (119922232): death-associated protein 6 [K02308]
  NFKB1 (119947659): nuclear factor NF-kappa-B p105 subunit [K02580]
  NGF (119930653): nerve growth factor, beta [K02582]
  NGFR (119934836): tumor necrosis factor receptor superfamily member 16 [K02583]
  PRKCA (119937530): classical protein kinase C alpha type [K02677; EC 2.7.11.13]
  HRAS (119943939): GTPase HRas [K02833]
  SOS1 (119919742): son of sevenless [K03099]
  SOS2 (119936718): son of sevenless [K03099]
  TNF (119947339): tumor necrosis factor superfamily, member 2 [K03156]
  TNFRSF1A (119946494): tumor necrosis factor receptor superfamily member 1A [K03158]
  TRADD (119950423): tumor necrosis factor receptor type 1-associated DEATH domain protein [K03171]
  TRAF2 (119946463): TNF receptor-associated factor 2 [K03173; EC 2.3.2.27]
  TRAF6 (119943574): TNF receptor-associated factor 6 [K03175; EC 2.3.2.27]
  NTRK1 (119947138): neurotrophic tyrosine kinase receptor type 1 [K03176; EC 2.7.10.1]
  119947300: heat shock 70 kDa protein 1A [K03283]
  119948181: LOW QUALITY PROTEIN: heat shock cognate 71 kDa protein-like [K03283]
  CACNA1A (119949595): voltage-dependent calcium channel P/Q type alpha-1A [K04344]
  PRKACB (119927388): protein kinase A [K04345; EC 2.7.11.11]
  PRKACA (119950232): protein kinase A [K04345; EC 2.7.11.11]
  GNA12 (119941783): guanine nucleotide-binding protein subunit alpha-12 [K04346]
  GNG12 (119933708): guanine nucleotide-binding protein G(I)/G(S)/G(O) subunit gamma-12 [K04347]
  GNG14 (119949559): guanine nucleotide-binding protein G(I)/G(S)/G(O) subunit gamma-12 [K04347]
  PPP3CB (119925901): serine/threonine-protein phosphatase 2B catalytic subunit [K04348; EC 3.1.3.16]
  PPP3CC (119928491): serine/threonine-protein phosphatase 2B catalytic subunit [K04348; EC 3.1.3.16]
  PPP3CA (119947579): serine/threonine-protein phosphatase 2B catalytic subunit [K04348; EC 3.1.3.16]
  RASGRF1 (119946120): Ras-specific guanine nucleotide-releasing factor 1 [K04349]
  RASGRP1 (119920999): RAS guanyl-releasing protein 1 [K04350]
  RASA1 (119944812): Ras GTPase-activating protein 1 [K04352]
  RAP1A (119930702): Ras-related protein Rap-1A [K04353]
  BDNF (119943514): brain-derived neurotrophic factor [K04355]
  NTF3 (119946574): neurotrophin 3 [K04356]
  EGF (119935692): epidermal growth factor [K04357]
  FGF22 (119919749): fibroblast growth factor [K04358]
  FGF10 (119925594): fibroblast growth factor [K04358]
  FGF17 (119928501): fibroblast growth factor [K04358]
  FGF16 (119929967): fibroblast growth factor [K04358]
  FGF7 (119931556): fibroblast growth factor [K04358]
  FGF20 (119935868): fibroblast growth factor [K04358]
  FGF8 (119938530): fibroblast growth factor [K04358]
  FGF9 (119941443): fibroblast growth factor [K04358]
  FGF4 (119943976): fibroblast growth factor [K04358]
  FGF3 (119943986): fibroblast growth factor [K04358]
  FGF6 (119946529): fibroblast growth factor [K04358]
  FGF18 (119949833): fibroblast growth factor [K04358]
  PDGFA (119942594): platelet-derived growth factor subunit A [K04359]
  NTRK2 (119947814): neurotrophic tyrosine kinase receptor type 2 [K04360; EC 2.7.10.1]
  EGFR (119940123): epidermal growth factor receptor [K04361; EC 2.7.10.1]
  FGFR1 (119928140): fibroblast growth factor receptor 1 [K04362; EC 2.7.10.1]
  119921810: LOW QUALITY PROTEIN: platelet-derived growth factor receptor alpha-like [K04363; EC 2.7.10.1]
  119943426: LOW QUALITY PROTEIN: platelet-derived growth factor receptor alpha-like [K04363; EC 2.7.10.1]
  GRB2 (119921987): growth factor receptor-bound protein 2 [K04364]
  BRAF (119933004): B-Raf proto-oncogene serine/threonine-protein kinase [K04365; EC 2.7.11.1]
  RAF1 (119950321): RAF proto-oncogene serine/threonine-protein kinase [K04366; EC 2.7.11.1]
  MAP2K1 (119946061): mitogen-activated protein kinase kinase 1 [K04368; EC 2.7.12.2]
  MAP2K2 (119949207): mitogen-activated protein kinase kinase 2 [K04369; EC 2.7.12.2]
  LAMTOR3 (119947719): ragulator complex protein LAMTOR3 [K04370]
  MAPK3 (119942057): mitogen-activated protein kinase 1/3 [K04371; EC 2.7.11.24]
  MKNK2 (119919812): MAP kinase interacting serine/threonine kinase [K04372; EC 2.7.11.1]
  MKNK1 (119940202): MAP kinase interacting serine/threonine kinase [K04372; EC 2.7.11.1]
  RPS6KA6 (119929733): ribosomal protein S6 kinase alpha-1/2/3/6 [K04373; EC 2.7.11.1]
  RPS6KA3 (119937623): ribosomal protein S6 kinase alpha-1/2/3/6 [K04373; EC 2.7.11.1]
  RPS6KA1 (119938067): ribosomal protein S6 kinase alpha-1/2/3/6 [K04373; EC 2.7.11.1]
  RPS6KA2 (119939375): ribosomal protein S6 kinase alpha-1/2/3/6 [K04373; EC 2.7.11.1]
  ATF4 (119937182): cyclic AMP-dependent transcription factor ATF-4 [K04374]
  ELK1 (119929980): ETS domain-containing protein Elk-1 [K04375]
  ELK4 (119930538): ETS domain-containing protein Elk-4 [K04376]
  MYC (119940161): Myc proto-oncogene protein [K04377]
  FOS (119925518): proto-oncogene protein c-fos [K04379]
  MAPT (119934935): microtubule-associated protein tau [K04380]
  STMN1 (119938112): stathmin 1 [K04381]
  119934109: interleukin 1 alpha [K04383]
  IL1R1 (119950474): interleukin 1 receptor type I [K04386]
  TGFBR2 (119940832): TGF-beta receptor type-2 [K04388; EC 2.7.11.30]
  FASLG (119938602): tumor necrosis factor ligand superfamily member 6 [K04389]
  FAS (119925640): tumor necrosis factor receptor superfamily member 6 [K04390]
  CD14 (119949485): monocyte differentiation antigen CD14 [K04391]
  RAC1 (119941935): Ras-related C3 botulinum toxin substrate 1 [K04392]
  CDC42 (119928210): cell division control protein 42 [K04393]
  GADD45A (119933210): growth arrest and DNA-damage-inducible protein [K04402]
  GADD45B (119950384): growth arrest and DNA-damage-inducible protein [K04402]
  TAB1 (119936650): TAK1-binding protein 1 [K04403]
  TAB2 (119950003): TAK1-binding protein 2 [K04404]
  ECSIT (119949145): evolutionarily conserved signaling intermediate in Toll pathway [K04405]
  MAP4K3 (119941210): mitogen-activated protein kinase kinase kinase kinase 3 [K04406; EC 2.7.11.1]
  MAP4K4 (119923151): mitogen-activated protein kinase kinase kinase kinase 4 [K04407; EC 2.7.11.1]
  NRK (119930131): mitogen-activated protein kinase kinase kinase kinase 4 [K04407; EC 2.7.11.1]
  MAP4K1 (119945846): mitogen-activated protein kinase kinase kinase kinase 1 [K04408; EC 2.7.11.1]
  PAK1 (119941465): p21-activated kinase 1 [K04409; EC 2.7.11.1]
  PAK2 (119931143): p21-activated kinase 2 [K04410; EC 2.7.11.1]
  STK4 (119931503): serine/threonine kinase 4 [K04411]
  MAP4K2 (119943603): mitogen-activated protein kinase kinase kinase kinase 2 [K04414; EC 2.7.11.1]
  MAP3K8 (119936237): mitogen-activated protein kinase kinase kinase 8 [K04415; EC 2.7.11.25]
  MAP3K1 (119939010): mitogen-activated protein kinase kinase kinase 1 [K04416; EC 2.7.11.25]
  MAP3K9 (119944610): mitogen-activated protein kinase kinase kinase 9 [K04417; EC 2.7.11.25]
  MAP3K10 (119945911): mitogen-activated protein kinase kinase kinase 10 [K04418; EC 2.7.11.25]
  MAP3K11 (119943551): mitogen-activated protein kinase kinase kinase 11 [K04419; EC 2.7.11.25]
  MAP3K2 (119932156): mitogen-activated protein kinase kinase kinase 2 [K04420; EC 2.7.11.25]
  MAP3K3 (119934242): mitogen-activated protein kinase kinase kinase 3 [K04421; EC 2.7.11.25]
  119936225: mitogen-activated protein kinase kinase kinase 3 [K04421; EC 2.7.11.25]
  MAP3K13 (119924956): mitogen-activated protein kinase kinase kinase 13 [K04422; EC 2.7.11.25]
  MAP3K20 (119932115): sterile alpha motif and leucine zipper containing kinase AZK [K04424; EC 2.7.11.25]
  MAP3K6 (119938255): mitogen-activated protein kinase kinase kinase 6 [K04425; EC 2.7.11.25]
  MAP3K5 (119945193): mitogen-activated protein kinase kinase kinase 5 [K04426; EC 2.7.11.25]
  MAP3K7 (119940601): mitogen-activated protein kinase kinase kinase 7 [K04427; EC 2.7.11.25]
  MAP3K4 (119922015): mitogen-activated protein kinase kinase kinase 4 [K04428; EC 2.7.11.25]
  TAOK1 (119939251): thousand and one amino acid protein kinase [K04429; EC 2.7.11.1]
  TAOK3 (119942359): thousand and one amino acid protein kinase [K04429; EC 2.7.11.1]
  TAOK2 (119942399): thousand and one amino acid protein kinase [K04429; EC 2.7.11.1]
  MAP2K4 (119923470): mitogen-activated protein kinase kinase 4 [K04430; EC 2.7.12.2]
  MAP2K7 (119919784): mitogen-activated protein kinase kinase 7 [K04431; EC 2.7.12.2]
  MAP2K3 (119941951): mitogen-activated protein kinase kinase 3 [K04432; EC 2.7.12.2]
  MAP2K6 (119937668): mitogen-activated protein kinase kinase 6 [K04433; EC 2.7.12.2]
  MAPK8IP1 (119943775): mitogen-activated protein kinase 8 interacting protein 1 [K04434]
  MAPK8IP3 (119941876): mitogen-activated protein kinase 8 interacting protein 3 [K04436]
  FLNA (119929807): filamin-A [K04437]
  CRK (119939208): C-crk adapter molecule crk [K04438]
  CRKL (119942445): C-crk adapter molecule crk [K04438]
  119943490: C-crk adapter molecule crk [K04438]
  ARRB1 (119945733): beta-arrestin [K04439]
  ARRB2 (119947038): beta-arrestin [K04439]
  MAPK8 (119925914): mitogen-activated protein kinase 8/9/10 (c-Jun N-terminal kinase) [K04440; EC 2.7.11.24]
  MAPK10 (119947643): mitogen-activated protein kinase 8/9/10 (c-Jun N-terminal kinase) [K04440; EC 2.7.11.24]
  MAPK9 (119949288): mitogen-activated protein kinase 8/9/10 (c-Jun N-terminal kinase) [K04440; EC 2.7.11.24]
  MAPK13 (119930896): p38 MAP kinase [K04441; EC 2.7.11.24]
  MAPK14 (119930897): p38 MAP kinase [K04441; EC 2.7.11.24]
  MAPK11 (119937134): p38 MAP kinase [K04441; EC 2.7.11.24]
  MAPK12 (119937152): p38 MAP kinase [K04441; EC 2.7.11.24]
  MAPKAPK5 (119942113): mitogen-activated protein kinase-activated protein kinase 5 [K04442; EC 2.7.11.1]
  MAPKAPK2 (119930895): mitogen-activated protein kinase-activated protein kinase 2 [K04443; EC 2.7.11.1]
  MAPKAPK3 (119949618): mitogen-activated protein kinase-activated protein kinase 3 [K04444; EC 2.7.11.1]
  RPS6KA5 (119931463): ribosomal protein S6 kinase alpha-5 [K04445; EC 2.7.11.1]
  NFATC1 (119949374): nuclear factor of activated T-cells, cytoplasmic 1 [K04446]
  JUN (119933602): transcription factor AP-1 [K04448]
  119946731: transcription factor jun-D [K04449]
  JUND (119950287): transcription factor jun-D [K04449]
  ATF2 (119932164): cyclic AMP-dependent transcription factor ATF-2 [K04450]
  TP53 (119946776): tumor protein p53 [K04451]
  DDIT3 (119933538): DNA damage-inducible transcript 3 [K04452]
  MAX (119944682): Max protein [K04453]
  MEF2C (119944746): MADS-box transcription enhancer factor 2C [K04454]
  HSPB1 (119939303): heat shock protein beta-1 [K04455]
  AKT1 (119920101): RAC serine/threonine-protein kinase [K04456; EC 2.7.11.1]
  AKT3 (119940742): RAC serine/threonine-protein kinase [K04456; EC 2.7.11.1]
  AKT2 (119945990): RAC serine/threonine-protein kinase [K04456; EC 2.7.11.1]
  PPM1A (119936706): protein phosphatase 1A [K04457; EC 3.1.3.16]
  PTPRR (119936779): receptor-type tyrosine-protein phosphatase R [K04458; EC 3.1.3.48]
  DUSP16 (119934648): dual specificity protein phosphatase [K04459; EC 3.1.3.16, 3.1.3.48]
  DUSP5 (119938460): dual specificity protein phosphatase [K04459; EC 3.1.3.16, 3.1.3.48]
  DUSP4 (119939385): dual specificity protein phosphatase [K04459; EC 3.1.3.16, 3.1.3.48]
  DUSP8 (119944167): dual specificity protein phosphatase [K04459; EC 3.1.3.16, 3.1.3.48]
  DUSP7 (119949319): dual specificity protein phosphatase [K04459; EC 3.1.3.16, 3.1.3.48]
  119945702: serine/threonine-protein phosphatase 5 [K04460; EC 3.1.3.16]
  PPM1B (119932174): protein phosphatase 1B [K04461; EC 3.1.3.16]
  119926530: [histone H3]-lysine9 N-methyltransferase (ecotropic virus integration site 1 protein) [K04462; EC 2.1.1.367]
  MECOM (119932251): [histone H3]-lysine9 N-methyltransferase (ecotropic virus integration site 1 protein) [K04462; EC 2.1.1.367]
  MAP2K5 (119946009): mitogen-activated protein kinase kinase 5 [K04463; EC 2.7.12.2]
  MAPK7 (119942315): mitogen-activated protein kinase 7 [K04464; EC 2.7.11.24]
  NR4A1 (119933278): nuclear receptor subfamily 4 group A member 1 [K04465]
  MAP3K14 (119934318): mitogen-activated protein kinase kinase kinase 14 [K04466; EC 2.7.11.25]
  CHUK (119938078): inhibitor of nuclear factor kappa-B kinase subunit alpha [K04467; EC 2.7.11.10]
  NLK (119939465): nemo like kinase [K04468; EC 2.7.11.24]
  NFKB2 (119938012): nuclear factor of kappa light polypeptide gene enhancer in B-cells 2 [K04469]
  119934295: interleukin 1 beta [K04519]
  INS (119943512): insulin [K04526]
  INSR (119950343): insulin receptor [K04527; EC 2.7.10.1]
  TGFBR1 (119948891): TGF-beta receptor type-1 [K04674; EC 2.7.11.30]
  IL1RAP (119930633): interleukin 1 receptor accessory protein [K04723]
  MYD88 (119936248): myeloid differentiation primary response protein MyD88 [K04729]
  IRAK1 (119929556): interleukin-1 receptor-associated kinase 1 [K04730; EC 2.7.11.1]
  IRAK4 (119949964): interleukin-1 receptor-associated kinase 4 [K04733; EC 2.7.11.1]
  119941757: transcription factor p65 [K04735]
  RELA (119943910): transcription factor p65 [K04735]
  CACNA1B (119946482): voltage-dependent calcium channel N type alpha-1B [K04849]
  CACNA1C (119946470): voltage-dependent calcium channel L type alpha-1C [K04850]
  CACNA1D (119919957): voltage-dependent calcium channel L type alpha-1D [K04851]
  CACNA1E (119938074): voltage-dependent calcium channel R type alpha-1E [K04852]
  CACNA1F (119929550): voltage-dependent calcium channel L type alpha-1F [K04853]
  CACNA1G (119937475): voltage-dependent calcium channel T type alpha-1G [K04854]
  119942157: voltage-dependent calcium channel T type alpha-1H [K04855]
  CACNA1I (119936626): voltage-dependent calcium channel T type alpha-1I [K04856]
  CACNA1S (119930412): voltage-dependent calcium channel L type alpha-1S [K04857]
  CACNA2D1 (119920772): voltage-dependent calcium channel alpha-2/delta-1 [K04858]
  CACNA2D2 (119949148): voltage-dependent calcium channel alpha-2/delta-2 [K04859]
  CACNA2D3 (119950352): voltage-dependent calcium channel alpha-2/delta-3 [K04860]
  CACNA2D4 (119946441): voltage-dependent calcium channel alpha-2/delta-4 [K04861]
  CACNB1 (119934073): voltage-dependent calcium channel beta-1 [K04862]
  CACNB2 (119936306): voltage-dependent calcium channel beta-2 [K04863]
  CACNG1 (119937779): voltage-dependent calcium channel gamma-1 [K04866]
  CACNG2 (119937035): voltage-dependent calcium channel gamma-2 [K04867]
  CACNG3 (119942397): voltage-dependent calcium channel gamma-3 [K04868]
  CACNG4 (119937642): voltage-dependent calcium channel gamma-4 [K04869]
  CACNG6 (119933578): voltage-dependent calcium channel gamma-6 [K04871]
  CACNG7 (119933236): voltage-dependent calcium channel gamma-7 [K04872]
  CACNG8 (119932874): voltage-dependent calcium channel gamma-8 [K04873]
  ERBB2 (119934245): receptor tyrosine-protein kinase erbB-2 [K05083; EC 2.7.10.1]
  ERBB3 (119933095): receptor tyrosine-protein kinase erbB-3 [K05084; EC 2.7.10.1]
  ERBB4 (119930594): receptor tyrosine-protein kinase erbB-4 [K05085; EC 2.7.10.1]
  IGF1R (119928193): insulin-like growth factor 1 receptor [K05087; EC 2.7.10.1]
  PDGFRB (119950176): platelet-derived growth factor receptor beta [K05089; EC 2.7.10.1]
  CSF1R (119950044): macrophage colony-stimulating factor 1 receptor [K05090; EC 2.7.10.1]
  KIT (119947629): proto-oncogene tyrosine-protein kinase Kit [K05091; EC 2.7.10.1]
  FLT3 (119941457): fms-related tyrosine kinase 3 [K05092; EC 2.7.10.1]
  FGFR2 (119938533): fibroblast growth factor receptor 2 [K05093; EC 2.7.10.1]
  FGFR4 (119949360): fibroblast growth factor receptor 4 [K05095; EC 2.7.10.1]
  119929662: FMS-like tyrosine kinase 1 [K05096; EC 2.7.10.1]
  FLT1 (119941368): FMS-like tyrosine kinase 1 [K05096; EC 2.7.10.1]
  FLT4 (119919833): FMS-like tyrosine kinase 4 [K05097; EC 2.7.10.1]
  KDR (119947676): kinase insert domain protein receptor [K05098; EC 2.7.10.1]
  MET (119933077): proto-oncogene tyrosine-protein kinase Met [K05099; EC 2.7.10.1]
  EPHA2 (119928568): Eph receptor A2 [K05103; EC 2.7.10.1]
  TEK (119947976): endothelial-specific receptor tyrosine kinase [K05121; EC 2.7.10.1]
  RET (119925720): proto-oncogene tyrosine-protein kinase Ret [K05126; EC 2.7.10.1]
  VEGFA (119940688): vascular endothelial growth factor A [K05448]
  VEGFC (119935641): vascular endothelial growth factor C/D [K05449]
  VEGFD (119937624): vascular endothelial growth factor C/D [K05449]
  PDGFC (119935805): platelet derived growth factor C/D [K05450]
  PDGFD (119941367): platelet derived growth factor C/D [K05450]
  GDNF (119925578): glial cell derived neurotrophic factor [K05452]
  CSF1 (119930686): macrophage colony-stimulating factor 1 [K05453]
  FLT3LG (119933427): fms-related tyrosine kinase 3 ligand [K05454]
  IGF1 (119937123): insulin-like growth factor 1 [K05459]
  HGF (119920951): hepatocyte growth factor [K05460]
  KITLG (119936857): KIT ligand [K05461]
  EFNA2 (119919713): ephrin-A [K05462]
  EFNA1 (119947130): ephrin-A [K05462]
  EFNA4 (119947280): ephrin-A [K05462]
  EFNA3 (119947302): ephrin-A [K05462]
  EFNA5 (119948887): ephrin-A [K05462]
  ANGPT1 (119926543): angiopoietin 1 [K05465]
  ANGPT2 (119949840): angiopoietin 2 [K05466]
  PPP3R1 (119932375): serine/threonine-protein phosphatase 2B regulatory subunit [K06268]
  IKBKB (119928394): inhibitor of nuclear factor kappa-B kinase subunit beta [K07209; EC 2.7.11.10]
  IKBKG (119930088): inhibitor of nuclear factor kappa-B kinase subunit gamma [K07210]
  KRAS (119948840): GTPase KRas [K07827]
  NRAS (119930533): GTPase NRas [K07828]
  RRAS (119933297): Ras-related protein R-Ras [K07829]
  RRAS2 (119944131): Ras-related protein R-Ras2 [K07830]
  MRAS (119928142): Ras-related protein M-Ras [K07831]
  RAP1B (119936996): Ras-related protein Rap-1B [K07836]
  RAC2 (119936808): Ras-related C3 botulinum toxin substrate 2 [K07860]
  RAC3 (119923474): Ras-related C3 botulinum toxin substrate 3 [K07861]
  RAPGEF2 (119935552): Rap guanine nucleotide exchange factor 2 [K08018]
  NF1 (119939126): neurofibromin 1 [K08052]
  RASA2 (119930501): Ras GTPase-activating protein 2 [K08053]
  TGFA (119928651): transforming growth factor, alpha [K08774]
  ARAF (119929470): A-Raf proto-oncogene serine/threonine-protein kinase [K08845; EC 2.7.11.1]
  AREG (119939660): amphiregulin [K09782]
  EREG (119939703): epiregulin [K09784]
  RASGRF2 (119944742): Ras-specific guanine nucleotide-releasing factor 2 [K12326]
  RASGRP2 (119943393): RAS guanyl-releasing protein 2 [K12361]
  RASGRP3 (119926215): RAS guanyl-releasing protein 3 [K12362]
  RASGRP4 (119946044): RAS guanyl-releasing protein 4 [K12363]
  NTF4 (119933386): neurotrophin 4 [K12457]
  TGFB1 (119945909): transforming growth factor beta-1 [K13375]
  TGFB2 (119940759): transforming growth factor beta-2 [K13376]
  TGFB3 (119921984): transforming growth factor beta-3 [K13377]
  IGF2 (119944168): insulin-like growth factor 2 [K13769]
  PLA2G4F (119920853): cytosolic phospholipase A2 [K16342; EC 3.1.1.4]
  PLA2G4D (119920854): cytosolic phospholipase A2 [K16342; EC 3.1.1.4]
  PLA2G4E (119920855): cytosolic phospholipase A2 [K16342; EC 3.1.1.4]
  119920908: cytosolic phospholipase A2 [K16342; EC 3.1.1.4]
  PLA2G4A (119938570): cytosolic phospholipase A2 [K16342; EC 3.1.1.4]
  PLA2G4C (119945983): cytosolic phospholipase A2 [K16342; EC 3.1.1.4]
  RPS6KA4 (119943645): ribosomal protein S6 kinase alpha-4 [K16510; EC 2.7.11.1]
  NFATC3 (119950048): nuclear factor of activated T-cells, cytoplasmic 3 [K17333]
  PDGFB (119937185): platelet-derived growth factor subunit B [K17386]
  DUSP3 (119934316): dual specificity protein phosphatase 3 [K17614; EC 3.1.3.16, 3.1.3.48]
  PTPN5 (119943351): tyrosine-protein phosphatase non-receptor type 5 [K18018; EC 3.1.3.48]
  PTPN7 (119930695): tyrosine-protein phosphatase non-receptor type 7 [K18019; EC 3.1.3.48]
  FGF1 (119950445): fibroblast growth factor 1 [K18496]
  PRKCB (119941816): classical protein kinase C beta type [K19662; EC 2.7.11.13]
  PRKCG (119933556): classical protein kinase C gamma type [K19663; EC 2.7.11.13]
  DUSP10 (119940777): dual specificity protein phosphatase 10 [K20216; EC 3.1.3.16, 3.1.3.48]
  DUSP1 (119919901): dual specificity protein phosphatase 1 [K21278; EC 3.1.3.16, 3.1.3.48]
  DUSP6 (119937034): dual specificity protein phosphatase 6 [K21946; EC 3.1.3.16, 3.1.3.48]
  FGF23 (119946453): fibroblast growth factor 23 [K22428]
  119923261: neurturin [K25414]
  ARTN (119940360): artemin [K25415]
  PSPN (119919795): persephin [K25416]

The pathway described above: MAPK signaling pathway - Tachyglossus aculeatus (Australian echidna)
KEGG pathway tacu04010
Class: Environmental Information Processing > Signal transduction
